Organism: Devriesea agamarum IMP2, genome GCF_900070355.1 (Actinomycetota); 5 of 10 orthologous groups of one pathway present.

- AcoB, Pyruvate/2-oxoglutarate/acetoin dehydrogenase complex, dehydrogenase (E1) component, beta subunit (COG0022; EC 1.2.4.1): BN1724_RS05525 (WP_058234557.1, 327 aa)
- AceF, Pyruvate/2-oxoglutarate dehydrogenase complex, dihydrolipoamide acyltransferase (E2) component (COG0508; EC 2.3.1.12): BN1724_RS02315 (WP_058234061.1, 585 aa), BN1724_RS03670 (WP_058234277.1, 1284 aa), BN1724_RS05520 (WP_058234556.1, 490 aa)
- AcoA, TPP-dependent pyruvate or acetoin dehydrogenase subunit alpha (COG1071; EC 1.2.4.1): BN1724_RS05530 (WP_231928166.1, 387 aa)
- PflD, Pyruvate-formate lyase (COG1882; EC 2.3.1.54): BN1724_RS06120 (WP_058234646.1, 707 aa), BN1724_RS13425 (WP_058234647.1, 83 aa)
- AceE, Pyruvate dehydrogenase complex, dehydrogenase (E1) component (COG2609; EC 1.2.4.1): BN1724_RS02505 (WP_058234090.1, 914 aa)
Not found in this genome: PorA (COG0674), PorB (COG1013), PorG (COG1014), PorD (COG1144), PDC1 (COG3961)

Pathway or system: Pyruvate oxidation.
